# Lipid metabolism > glycerolipid biosynthesis > phosphatidylethanolamine > extramitochondrial phosphatidylserine decarboxylation pathway

Organism: Anthoceros agrestis
Source: MapMan bin assignment (PLAZA 5.0)

Lipid metabolism > glycerolipid biosynthesis > phosphatidylethanolamine > extramitochondrial phosphatidylserine decarboxylation pathway > phosphatidylserine decarboxylase (1):
- AagrBONN_evm.TU.Sc2ySwM_228.3970

Identifier: 5.2.4.2
Parent bin: Lipid metabolism > glycerolipid biosynthesis > phosphatidylethanolamine
Child terms with annotated genes: Lipid metabolism > glycerolipid biosynthesis > phosphatidylethanolamine > extramitochondrial phosphatidylserine decarboxylation pathway > phosphatidylserine decarboxylase (1)
